# Biosynthesis of various plant secondary metabolites - Kluyvera intermedia
KEGG pathway kie00999
Organism: Kluyvera intermedia (Prokaryotes > Bacteria > Enterobacteria > Kluyvera)
Derived from the reference map by orthology, which does not show that the pathway is active here.
Class: Metabolism > Biosynthesis of other secondary metabolites

[Reactions]
- L-Methionine => S-Adenosyl-L-methionine. Orthophosphate + Diphosphate + S-Adenosyl-L-methionine <=> ATP + L-Methionine + H2O (R00177, EC 2.5.1.6). Catalysed by S-adenosylmethionine synthetase: metK (NCTC12125_04701).
- cis-beta-D-Glucosyl-2-hydroxycinnamate => cis-2-Hydroxycinnamate. cis-beta-D-Glucosyl-2-hydroxycinnamate + H2O <=> cis-2-Hydroxycinnamate + D-Glucose (R04998, EC 3.2.1.21). Catalysed by beta-glucosidase: bglX_1 (NCTC12125_00525), bglB_1 (NCTC12125_01620), bglB_2 (NCTC12125_05029).
- 3-Dehydroshikimate => 3,5-Dehydroshikimate. 3-Dehydroshikimate + NADP+ <=> 3,5-Dehydroshikimate + NADPH + H+ (R12885, EC 1.1.1.25). Catalysed by shikimate dehydrogenase: aroE_2 (NCTC12125_04352).

[Compounds on the reference map, across all species]
S-Adenosyl-L-methionine; Acetyl-CoA; Oxaloacetate; L-Aspartate; L-Methionine; Phosphoenolpyruvate; L-Tryptophan; L-Phenylalanine; L-Tyrosine; Malonyl-CoA; Anthranilate; Agmatine; p-Coumaroyl-CoA; Chorismate; Prephenate; Caffeoyl-CoA; Geranylgeranyl diphosphate; Feruloyl-CoA; trans-Cinnamate; trans,trans-Farnesyl diphosphate; Indole; Shikimate; Coniferyl alcohol; Squalene; Bergaptol; Xanthotoxol; (S)-2,3-Epoxysqualene; 1-O-Galloyl-beta-D-glucose; 3-(2-Hydroxyphenyl)propanoate; Gallate; Scopolin; Bergapten; Scopoletin; trans-2-Hydroxycinnamate; Xanthotoxin; Isopimpinellin; Dihydrocoumarin; 3-Dehydroshikimate; 5-Hydroxyxanthotoxin; Indoleglycerol phosphate; p-Coumaroylagmatine; Pentagalloylglucose; DIMBOA-glucoside; trans-beta-D-Glucosyl-2-hydroxycinnamate; Nicotianamine; (+)-Pinoresinol; cis-2-Hydroxycinnamate; cis-beta-D-Glucosyl-2-hydroxycinnamate; Coumarin; Zeaxanthin; Dronabinol; Cannabidiol; Gramine; Hordatine A; Hordatine B; Crocetin; Crocin; beta-Amyrin; Echinocystic acid; Ginsenoside Rg1; Quillaic acid; Angelicin; Esculetin; Fraxetin; Marmesin; Psoralen; Scoparone; Umbelliferone; Deoxypodophyllotoxin; Dihydroanhydropodorhizol; Lariciresinol; Matairesinol; Cannabidiolic acid; Podophyllotoxin; 3-Hydroxyindolin-2-one; Indolin-2-one; 2'-Deoxymugineic acid; 3''-Deamino-3''-oxonicotianamine; Mugineic acid; 3-Epihydroxymugineic acid; 3-Epihydroxy-2'-deoxymugineic acid; HBOA; DIBOA; DIBOA-glucoside; Picrocrocin; Safranal; Oleanolic acid; trans-Crocetin (beta-D-glucosyl) (beta-D-gentibiosyl) ester; TRIBOA-glucoside; Isoscopoletin; Osthenol; Demethylsuberosin; Secoisolariciresinol; Feruloylagmatine; (+)-Columbianetin; Crocetin dialdehyde; (3S)-3-Hydroxycyclocitral; Dammarenediol-II; beta-D-Glucosyl crocetin; Bis(beta-D-glucosyl) crocetin; beta-D-Gentiobiosyl crocetin; Cannabigerolate; 3,5,7-Trioxododecanoyl-CoA; 2,4-Dihydroxy-6-pentylbenzoate; (-)-Lariciresinol; (-)-Pinoresinol; (+)-Secoisolariciresinol; Ginsenoside Rb1; Protopanaxadiol; Protopanaxatriol; Ginsenoside Rd; Ginsenoside Rg3; Ginsenoside F2; Ginsenoside F1; beta-Citraurin; Bursehernin; (-)-5'-Demethylyatein; Pluviatolide; 6-Hydroxyferuloyl-CoA; 3-(Aminomethyl)indole; (1H-Indol-3-yl)-N-methylmethanamine; Delta9-Tetrahydrocannabinolate; Sideretin; 2,4-Dihydroxycinnamoyl-CoA; Ginsenoside C-K; (20S)-Ginsenoside Rh2; Ginsenoside Rh1; Bergamottin; Epoxybergamottin; 6',7'-Dihydroxybergamottin; 3,5-Dehydroshikimate; 5,8-Dihydroxypsoralen; 8-Hydroxybergapten; 6,7,8-Trihydroxycoumarin; Quillaic acid 3-O-beta-D-glucuronide; Quillaic acid 3-O-beta-D-galactosyl-1,2-beta-D-glucuronide; Quillaic acid 3-O-beta-D-xylosyl-1,3-(beta-D-galactosyl-1,2)-beta-D-glucuronide; Quillaic acid 3-O-alpha-L-rhamnosyl-1,3-(beta-D-galactosyl-1,2)-beta-D-glucuronide; Quillaic acid 3-O-beta-D-xylosyl-1,3-(beta-D-galactosyl-1,2)-beta-D-glucuronide-28-O-beta-D-fucoside; Quillaic acid 3-O-alpha-L-rhamnosyl-1,3-(beta-D-galactosyl-1,2)-beta-D-glucuronide-28-O-beta-D-fucoside; Quillaic acid 3-O-beta-D-xylosyl-1,3-(beta-D-galactosyl-1,2)-beta-D-glucuronide-28-O-alpha-L-rhamnosyl-1,2-beta-D-fucoside; Quillaic acid 3-O-alpha-L-rhamnosyl-1,3-(beta-D-galactosyl-1,2)-beta-D-glucuronide-28-O-alpha-L-rhamnosyl-1,2-beta-D-fucoside; Quillaic acid 3-O-beta-D-xylosyl-1,3-(beta-D-galactosyl-1,2)-beta-D-glucuronide-28-O-beta-D-xylosyl-1,4-alpha-L-rhamnosyl-1,2-beta-D-fucoside; Quillaic acid 3-O-alpha-L-rhamnosyl-1,3-(beta-D-galactosyl-1,2)-beta-D-glucuronide-28-O-beta-D-xylosyl-1,4-alpha-L-rhamnosyl-1,2-beta-D-fucoside; Quillaic acid 3-O-beta-D-xylosyl-1,3-(beta-D-galactosyl-1,2)-beta-D-glucuronide-28-O-beta-D-xylosyl-1,3-beta-D-xylosyl-1,4-alpha-L-rhamnosyl-1,2-beta-D-fucoside; Quillaic acid 3-O-alpha-L-rhamnosyl-1,3-(beta-D-galactosyl-1,2)-beta-D-glucuronide-28-O-beta-D-xylosyl-1,3-beta-D-xylosyl-1,4-alpha-L-rhamnosyl-1,2-beta-D-fucoside; Quillaic acid 3-O-beta-D-xylosyl-1,3-(beta-D-galactosyl-1,2)-beta-D-glucuronide-28-O-beta-D-apiosyl-1,3-beta-D-xylosyl-1,4-alpha-L-rhamnosyl-1,2-beta-D-fucoside; Quillaic acid 3-O-alpha-L-rhamnosyl-1,3-(beta-D-galactosyl-1,2)-beta-D-glucuronide-28-O-beta-D-apiosyl-1,3-beta-D-xylosyl-1,4-alpha-L-rhamnosyl-1,2-beta-D-fucoside; Quillaic acid 3-O-beta-D-xylosyl-1,3-(beta-D-galactosyl-1,2)-beta-D-glucuronide 28-O-beta-D-apiosyl-1,3-beta-D-xylosyl-1,4-(beta-D-glucosyl-1,3)-alpha-L-rhamnosyl-1,2-(alpha-L-rhamnosyl-1,3)-4-O-acetyl-beta-D-fucoside

[Related pathways]
- Glycolysis / Gluconeogenesis; Citrate cycle (TCA cycle); Cysteine and methionine metabolism; Phenylalanine, tyrosine and tryptophan biosynthesis; Terpenoid backbone biosynthesis
